EMBL GEMs Frankia symbiont of Datisca glomerata 4085684: Central Metabolism
Organism: Frankia symbiont of Datisca glomerata 4085684
4 reactions and 6 genes.
The model file names no subsystems; reactions are grouped by the subsystem or pathway that their identifiers have in BiGG, VMH, KEGG or MetaCyc, so a group may be only a fragment of its pathway.

reaction | equation | compartment | EC | gene rule | PMID
GHBDHy: Gamma-hydroxybutyrate dehydrogenase (NADPH) | H+ + NADPH + Succinic semialdehyde <-> Gamma-hydroxybutyrate + NADP+ | cytosol | 1.1.1.-, 1.1.1. | WP_013872972.1 | -
IBTMr: Isobutyryl-CoA mutase | Butanoyl-CoA <-> Isobutyryl-CoA | cytosol | 5.4.99.13 | WP_013875048.1 and WP_043604917.1 | -
INS2D: Inositol 2-dehydrogenase | Myo-Inositol + NAD+ -> H+ + NADH + 2-Inosose | cytosol | 1.1.1.18 | WP_013873091.1 | -
PPDK: Pyruvate,phosphate dikinase. | ATP + Phosphate + Pyruvate -> AMP + H+ + Phosphoenolpyruvate + Diphosphate | cytosol | 2.7.9.1 | WP_013871610.1 or WP_013873055.1 | -

Genes: WP_013872972.1, WP_013875048.1, WP_043604917.1, WP_013873091.1, WP_013871610.1, WP_013873055.1